Cysteine and methionine metabolism - Erythrobacter aureus
KEGG pathway err00270
Organism: Erythrobacter aureus (Prokaryotes > Bacteria > Alphaproteobacteria > Erythrobacter)
Projected from a reference pathway through KEGG orthologs, so not all of it need apply to this organism.
Only part of this genome's gene assignments is listed here.
Class: Metabolism > Amino acid metabolism

Cysteine and methionine are sulfur-containing amino acids. Cysteine is synthesized from serine through different pathways in different organism groups. In bacteria and plants, cysteine is converted from serine (via acetylserine) by transfer of hydrogen sulfide. In animals, methionine-derived homocysteine is used as sulfur source and its condensation product with serine (cystathionine) is converted to cysteine. Cysteine is metabolized to pyruvate in multiple routes. Methionine is an essential amino acid, which animals cannot synthesize. In bacteria and plants, methionine is synthesized from aspartate. S-Adenosylmethionine (SAM), synthesized from methionine and ATP, is a methyl group donor in many important transfer reactions including DNA methylation for regulation of gene expression. SAM may also be used to regenerate methionine in the methionine salvage pathway.

Cysteine biosynthesis, serine => cysteine (module M00021, complete in this genome)
1) L-Serine <=> O-Acetyl-L-serine. L-Serine + Acetyl-CoA <=> O-Acetyl-L-serine + CoA (R00586, EC 2.3.1.30). Catalysed by serine O-acetyltransferase: DVR09_12650.
2) O-Acetyl-L-serine + Hydrogen sulfide => L-Cysteine. O-Acetyl-L-serine + Hydrogen sulfide <=> L-Cysteine + Acetate (R00897, EC 2.5.1.47). Catalysed by cysteine synthase: DVR09_06270.

Methionine biosynthesis, aspartate => homoserine => methionine (module M00017, partly present)
1) L-Aspartate => 4-Phospho-L-aspartate. ATP + L-Aspartate <=> ADP + 4-Phospho-L-aspartate (R00480, EC 2.7.2.4). Catalysed by aspartate kinase: DVR09_00765.
2) 4-Phospho-L-aspartate => L-Aspartate 4-semialdehyde. L-Aspartate 4-semialdehyde + Orthophosphate + NADP+ <=> 4-Phospho-L-aspartate + NADPH + H+ (R02291, EC 1.2.1.11). Catalysed by aspartate-semialdehyde dehydrogenase: DVR09_11015.
3) L-Aspartate 4-semialdehyde <=> L-Homoserine. L-Homoserine + NAD+ <=> L-Aspartate 4-semialdehyde + NADH + H+ (R01773, EC 1.1.1.3). Catalysed by homoserine dehydrogenase: DVR09_03275. Alternatively: L-Homoserine + NADP+ <=> L-Aspartate 4-semialdehyde + NADPH + H+ (R01775, EC 1.1.1.3). Catalysed by homoserine dehydrogenase: DVR09_03275.
4) L-Homoserine <=> O-Succinyl-L-homoserine. Succinyl-CoA + L-Homoserine <=> CoA + O-Succinyl-L-homoserine (R01777, EC 2.3.1.46). Catalysed by homoserine O-acetyltransferase/O-succinyltransferase: DVR09_04040.
5) O-Succinyl-L-homoserine => L-Cystathionine. Reaction R03260.
6) From the product of step 3: L-Homoserine => O-Phospho-L-homoserine. Reaction R01771.
7) O-Phospho-L-homoserine => L-Cystathionine. Reaction R13363.
8) L-Cystathionine => L-Homocysteine. L-Cystathionine + H2O <=> L-Homocysteine + Ammonia + Pyruvate (R01286, EC 4.4.1.13). Catalysed by cysteine-S-conjugate beta-lyase: metC (DVR09_13080).
9) L-Homocysteine => L-Methionine. 5-Methyltetrahydrofolate + L-Homocysteine <=> Tetrahydrofolate + L-Methionine (R00946, EC 2.1.1.13). Catalysed by 5-methyltetrahydrofolate--homocysteine methyltransferase: DVR09_04710, metH (DVR09_04720).

Methionine degradation (module M00035, partly present)
1) L-Methionine => S-Adenosyl-L-methionine. Orthophosphate + Diphosphate + S-Adenosyl-L-methionine <=> ATP + L-Methionine + H2O (R00177, EC 2.5.1.6). Catalysed by S-adenosylmethionine synthetase: DVR09_00975.
2) S-Adenosyl-L-methionine => S-Adenosyl-L-homocysteine. S-Adenosyl-L-methionine + DNA cytosine <=> S-Adenosyl-L-homocysteine + 5-Methylcytosine in DNA (R04858, EC 2.1.1.37). Catalysed by DNA (cytosine-5)-methyltransferase 1: DVR09_14795, DVR09_15610, DVR09_16085, DVR09_16290.
3) S-Adenosyl-L-homocysteine => L-Homocysteine. S-Adenosyl-L-homocysteine + H2O <=> Adenosine + L-Homocysteine (R00192, EC 3.13.2.1). Catalysed by adenosylhomocysteinase: DVR09_08685.
4) L-Serine + L-Homocysteine => L-Cystathionine. Reaction R01290.

Further reactions
5'-Methylthioadenosine => S-Methyl-5-thio-D-ribose 1-phosphate. 5'-Methylthioadenosine + Orthophosphate <=> Adenine + S-Methyl-5-thio-D-ribose 1-phosphate (R01402, EC 2.4.2.28). Catalysed by 5'-methylthioadenosine phosphorylase: mtnP (DVR09_03880); purine-nucleoside/S-methyl-5'-thioadenosine phosphorylase / adenosine deaminase: pgeF (DVR09_03175).
4-Methylthio-2-oxobutanoic acid => L-Methionine. 4-Methylthio-2-oxobutanoic acid + L-Glutamate <=> L-Methionine + 2-Oxoglutarate (R07396, EC 2.6.1.57). Catalysed by aromatic-amino-acid transaminase: DVR09_13940.
L-Methionine => Methanethiol. L-Methionine + H2O <=> Methanethiol + Ammonia + 2-Oxobutanoate (R00654, EC 4.4.1.11). Catalysed by methionine-gamma-lyase: DVR09_04515, DVR09_07345.
Methanethiol => L-Methionine. O-Acetyl-L-homoserine + Methanethiol <=> L-Methionine + Acetate (R00651, EC 2.5.1.49). Catalysed by O-acetylhomoserine (thiol)-lyase: DVR09_08275.
L-Homoserine => O-Acetyl-L-homoserine. Acetyl-CoA + L-Homoserine <=> CoA + O-Acetyl-L-homoserine (R01776, EC 2.3.1.31). Catalysed by homoserine O-acetyltransferase/O-succinyltransferase: DVR09_04040.
O-Acetyl-L-homoserine => L-Homocysteine. O-Acetyl-L-homoserine + Hydrogen sulfide <=> L-Homocysteine + Acetate (R01287, EC 2.5.1.49). Catalysed by O-acetylhomoserine (thiol)-lyase: DVR09_08275.
O-Acetyl-L-homoserine => L-Homocysteine. O-Acetyl-L-homoserine + Thiosulfate + Thioredoxin + H+ <=> L-Homocysteine + Sulfite + Thioredoxin disulfide + Acetate (R02026). Catalysed by O-acetylhomoserine (thiol)-lyase: DVR09_08275.
2-Oxobutanoate <=> (S)-2-Aminobutanoate. (S)-2-Aminobutanoate + 2-Oxoglutarate <=> 2-Oxobutanoate + L-Glutamate (R10991, EC 2.6.1.42). Catalysed by branched-chain amino acid aminotransferase: DVR09_08210.
(S)-2-Aminobutanoate => gamma-L-Glutamyl-L-2-aminobutyrate. ATP + L-Glutamate + (S)-2-Aminobutanoate <=> ADP + Orthophosphate + gamma-L-Glutamyl-L-2-aminobutyrate (R10993, EC 6.3.2.2). Catalysed by glutamate---cysteine ligase: DVR09_07285.
O-Succinyl-L-homoserine => L-Homocysteine. O-Succinyl-L-homoserine + Hydrogen sulfide <=> L-Homocysteine + Succinate (R01288, EC 2.5.1.-). Catalysed by O-succinylhomoserine sulfhydrylase: DVR09_12000.
L-Cysteine <=> Pyruvate. L-Cysteine + H2O <=> Hydrogen sulfide + Pyruvate + Ammonia (R00782, EC 4.4.1.13). Catalysed by cysteine-S-conjugate beta-lyase: metC.
Mercaptopyruvate => Pyruvate. Mercaptopyruvate + Thioredoxin <=> Hydrogen sulfide + Pyruvate + Thioredoxin disulfide (R03105, EC 2.8.1.2). Catalysed by thiosulfate/3-mercaptopyruvate sulfurtransferase: DVR09_13085.
L-Cystine => Thiocysteine. L-Cystine + H2O <=> Pyruvate + Ammonia + Thiocysteine (R02408, EC 4.4.1.13). Catalysed by cysteine-S-conjugate beta-lyase: metC.
L-Serine => Dehydroalanine. L-Serine <=> Dehydroalanine + H2O (R00590, EC 4.3.1.17). Catalysed by L-serine dehydratase: DVR09_01380.
O-Phospho-L-serine <=> 3-Phosphonooxypyruvate. O-Phospho-L-serine + 2-Oxoglutarate <=> 3-Phosphonooxypyruvate + L-Glutamate (R04173, EC 2.6.1.52). Catalysed by phosphoserine aminotransferase: DVR09_06420.
3-Phosphonooxypyruvate <=> 3-Phospho-D-glycerate. 3-Phospho-D-glycerate + NAD+ <=> 3-Phosphonooxypyruvate + NADH + H+ (R01513, EC 1.1.1.95). Catalysed by D-3-phosphoglycerate dehydrogenase / 2-oxoglutarate reductase: DVR09_06425.
O-Phospho-L-serine => L-Cysteine. O-Phospho-L-serine + Hydrogen sulfide <=> L-Cysteine + Orthophosphate (R07274, EC 2.5.1.47). Catalysed by cysteine synthase: DVR09_06270.
L-Methionine S-oxide => L-Methionine. L-Methionine + Thioredoxin disulfide + H2O <=> L-Methionine S-oxide + Thioredoxin (R02025, EC 1.8.4.14). Catalysed by L-methionine (R)-S-oxide reductase: DVR09_02760.
(2R)-3-Sulfolactate <=> 3-Sulfopyruvate. (2R)-3-Sulfolactate + NAD+ <=> 3-Sulfopyruvate + NADH + H+ (R07136, EC 1.1.1.37). Catalysed by malate dehydrogenase: mdh (DVR09_11685).

Modules complete in this genome
Cysteine biosynthesis, serine => cysteine (M00021)
